One subsystem of KBase model GCF_000014905.1, a genome-scale metabolic model of Candidatus Solibacter usitatus Ellin6076: 16 reactions and 31 genes.
The model file names no subsystems; reactions are grouped by the subsystem or pathway that their identifiers have in BiGG, VMH, KEGG or MetaCyc, so a group may be only a fragment of its pathway.

1. (3R)-3-Hydroxybutanoyl-CoA hydro-lyase, EC 4.2.1.55
   (R)-3-Hydroxybutanoyl-CoA ⇌ H2O + Crotonyl-CoA  (cytosol)
   Genes: ACID_RS31780 and ACID_RS22590 and ACID_RS01300 and ACID_RS37580

2. (R)-Glycerate:NAD+ oxidoreductase, EC 1.1.1.60
   NAD + Glycerate ⇌ NADH + H+ + Tartronate semialdehyde  (cytosol)
   Genes: ACID_RS36450 and ACID_RS37810 and ACID_RS20335 and ACID_RS00900

3. hydroxypyruvate aldose-ketose-isomerase, EC 5.3.1.22
   Hydroxypyruvate ⇌ Tartronate semialdehyde  (cytosol)
   Genes: ACID_RS27985 and ACID_RS38475 and ACID_RS39270

4. (R)-Glycerate:NADP+ oxidoreductase, EC 1.1.1.60
   NADP + Glycerate ⇌ NADPH + H+ + Tartronate semialdehyde  (cytosol)
   Genes: ACID_RS36450 and ACID_RS20335 and ACID_RS00900 and ACID_RS37810

5. isocitrate glyoxylate-lyase (succinate-forming), EC 4.1.3.1
   Isocitrate ⇌ Succinate + Glyoxalate  (cytosol)
   Genes: ACID_RS29045

6. aldehyde dehydrogenase (glyoxylate, NAD)
   H2O + NAD + Glyoxalate ⇌ NADH + 2 H+ + Oxalate  (cytosol)
   Genes: ACID_RS04890 and ACID_RS34345 and ACID_RS09120

7. 4-hydroxy-2-oxoglutarate glyoxylate-lyase (pyruvate-forming), EC 4.1.3.16, 4.1.3.42
   4-Hydroxy-2-oxoglutarate ⇌ Pyruvate + Glyoxalate  (cytosol)
   Genes: ACID_RS26925

8. (R)-3-Hydroxybutanoyl-CoA:NADP+ oxidoreductase, EC 1.1.1.36
   NADP + (R)-3-Hydroxybutanoyl-CoA ⇌ NADPH + H+ + Acetoacetyl-CoA  (cytosol)
   Genes: ACID_RS22860

9. hydrogen-peroxide:hydrogen-peroxide oxidoreductase, EC 1.11.1.21, 1.11.1.6
   2 H2O2 → 2 H2O + O2  (cytosol)
   Genes: ACID_RS17570 and ACID_RS05630 and ACID_RS08865

10. tartrate dehydrogenase, EC 1.1.1.93
   NAD + Tartrate ⇌ NADH + H+ + Oxaloglycolate  (cytosol)
   Genes: ACID_RS07775

11. meso-Tartaric acid:NAD+ oxidoreductase, EC 1.1.1.93
   NAD + meso-Tartrate ⇌ NADH + H+ + Oxaloglycolate  (cytosol)
   Genes: ACID_RS07775

12. 10-Formyltetrahydrofolate amidohydrolase, EC 3.5.1.10
   H2O + 10-Formyltetrahydrofolate → Formate + H+ + Tetrahydrofolate  (cytosol)
   Genes: ACID_RS00795

13. Formate:NAD+ oxidoreductase, EC 1.17.1.9, 1.2.1.2
   NAD + Formate → NADH + CO2  (cytosol)
   Genes: (ACID_RS04225 and ACID_RS04230) or ACID_RS04215 or (ACID_RS15505 and ACID_RS04220) or ACID_RS29825

14. 2-Phosphoglycolate phosphohydrolase, EC 3.1.3.18
   H2O + 2-Phosphoglycolate → Phosphate + Glycolate  (cytosol)
   Genes: ACID_RS26750 and ACID_RS36130

15. Glycolate:oxygen 2-oxidoreductase, EC 1.1.3.15
   O2 + Glycolate → H2O2 + Glyoxalate  (cytosol)
   Genes: ACID_RS05355

16. glycolaldehyde:NAD+ oxidoreductase, EC 1.2.1.21
   H2O + NAD + Glycolaldehyde → NADH + 2 H+ + Glycolate  (cytosol)

Subsystem: Glyoxylate and dicarboxylate metabolism